Organism: Gilliamella apis. Proteins placed by automatic annotation (unreviewed entries).

Sub-pathway: GMP from XMP (L-Gln route)
Step 1 of 1: GMP synthase (glutamine-hydrolyzing) (EC 6.3.5.2). Genes: guaA (DKK78_07275, A0A2V4ECB6)
  XMP + L-glutamine + ATP + H2O = GMP + L-glutamate + AMP + diphosphate + 2 H(+) [RHEA:11680]

Pathway: GMP biosynthesis (purine metabolism) in Gilliamella apis.
